Pathway: Glycerophospholipid metabolism - Methanococcus voltae
KEGG pathway mvo00564
Organism: Methanococcus voltae (Prokaryotes > Archaea > Methanobacteriota > Methanococcus)
Derived from the reference map by orthology, which does not show that the pathway is active here.
Class: Metabolism > Lipid metabolism

[Reactions]
* Glycerone phosphate => sn-Glycerol 1-phosphate. sn-Glycerol 1-phosphate + NAD+ <=> Glycerone phosphate + NADH + H+ (R05679, EC 1.1.1.261). Catalysed by glycerol-1-phosphate dehydrogenase [NAD(P)+]: Mvol_1465.
* sn-Glycerol 1-phosphate => 3-(O-Geranylgeranyl)-sn-glycerol 1-phosphate. Geranylgeranyl diphosphate + sn-Glycerol 1-phosphate <=> Diphosphate + 3-(O-Geranylgeranyl)-sn-glycerol 1-phosphate (R04158, EC 2.5.1.41). Catalysed by phosphoglycerol geranylgeranyltransferase: Mvol_1417.
* 3-(O-Geranylgeranyl)-sn-glycerol 1-phosphate => 2,3-Bis-(O-geranylgeranyl)-sn-glycerol 1-phosphate. Geranylgeranyl diphosphate + 3-(O-Geranylgeranyl)-sn-glycerol 1-phosphate <=> Diphosphate + 2,3-Bis-(O-geranylgeranyl)-sn-glycerol 1-phosphate (R04520, EC 2.5.1.42). Catalysed by geranylgeranylglycerol-phosphate geranylgeranyltransferase: Mvol_1278.
* 2,3-Bis-(O-geranylgeranyl)-sn-glycerol 1-phosphate => CDP-2,3-bis-(O-geranylgeranyl)-sn-glycerol. CTP + 2,3-Bis-(O-geranylgeranyl)-sn-glycerol 1-phosphate <=> Diphosphate + CDP-2,3-bis-(O-geranylgeranyl)-sn-glycerol (R08966, EC 2.7.7.67). Catalysed by CDP-2,3-bis-(O-geranylgeranyl)-sn-glycerol synthase: Mvol_1258.
* CDP-2,3-bis-(O-geranylgeranyl)-sn-glycerol => 2,3-Bis-(O-geranylgeranyl)-sn-glycero-1-phospho-L-serine. CDP-2,3-bis-(O-geranylgeranyl)-sn-glycerol + L-Serine <=> CMP + 2,3-Bis-(O-geranylgeranyl)-sn-glycero-1-phospho-L-serine (R10255, EC 2.7.8.38). Catalysed by archaetidylserine synthase: Mvol_0960.
* 2,3-Bis-(O-geranylgeranyl)-sn-glycerol 1-phosphate => 2,3-Bis-(O-phytanyl)-sn-glycerol 1-phosphate. 2,3-Bis-(O-phytanyl)-sn-glycerol 1-phosphate + 8 NAD+ <=> 2,3-Bis-(O-geranylgeranyl)-sn-glycerol 1-phosphate + 8 NADH + 8 H+ (R10325, EC 1.3.1.101). Catalysed by digeranylgeranylglycerophospholipid reductase: Mvol_1689.
* 2,3-Bis-(O-geranylgeranyl)-sn-glycerol 1-phosphate => 2,3-Bis-(O-phytanyl)-sn-glycerol 1-phosphate. 2,3-Bis-(O-phytanyl)-sn-glycerol 1-phosphate + 8 NADP+ <=> 2,3-Bis-(O-geranylgeranyl)-sn-glycerol 1-phosphate + 8 NADPH + 8 H+ (R10326, EC 1.3.1.101). Catalysed by digeranylgeranylglycerophospholipid reductase: Mvol_1689.
* 2,3-Bis-(O-geranylgeranyl)-sn-glycerol 1-phosphate => 2,3-Bis-(O-phytanyl)-sn-glycerol 1-phosphate. 2,3-Bis-(O-phytanyl)-sn-glycerol 1-phosphate + Acceptor <=> 2,3-Bis-(O-geranylgeranyl)-sn-glycerol 1-phosphate + Reduced acceptor (R10331, EC 1.3.7.11). Catalysed by digeranylgeranylglycerophospholipid reductase: Mvol_1689.
* Glycerone phosphate => sn-Glycerol 1-phosphate. sn-Glycerol 1-phosphate + NADP+ <=> Glycerone phosphate + NADPH + H+ (R05680, EC 1.1.1.261). Catalysed by glycerol-1-phosphate dehydrogenase [NAD(P)+]: Mvol_1465.
